Carbohydrate-active enzymes of one genome, by CAZy family (locus or protein name [GenBank protein]).
Glycoside Hydrolases (GH) in 65 proteins; GlycosylTransferases (GT) in 43 proteins; Polysaccharide Lyases (PL) in 6 proteins; Carbohydrate Esterases (CE) in 6 proteins; Carbohydrate-Binding Modules (CBM) in 10 proteins

GH1 (6): ACRUMN_06200 [XVG89741.1]; ACRUMN_00515 [XVG88783.1]; ACRUMN_17300 [XVG87704.1]; ACRUMN_10315 [XVG90467.1]; ACRUMN_22380 [XVG88618.1]; ACRUMN_01950 [XVG89023.1]
GH2 (1): ACRUMN_22370 [XVG88616.1]
GH3 (4): ACRUMN_06925 [XVG89869.1]; ACRUMN_06520 (NagZ) [XVG89797.1]; ACRUMN_01990 (BglX) [XVG89031.1]; ACRUMN_04535 [XVG89451.1]
GH4 (9): ACRUMN_16725 [XVG87604.1]; ACRUMN_08135 (MelA) [XVG90084.1]; ACRUMN_00345 [XVG88750.1]; ACRUMN_13680 [XVG87088.1]; ACRUMN_17260 [XVG87697.1]; ACRUMN_07075 [XVG89896.1]; ACRUMN_17825 [XVG87800.1]; ACRUMN_15110 [XVG87335.1]; ACRUMN_17245 [XVG87695.1]
GH5 (1): ACRUMN_10180 [XVG90443.1]
GH5+CBM35 (1): ACRUMN_04040 [XVG89376.1]
GH8 (1): ACRUMN_18445 (BcsZ) [XVG90882.1]
GH13 (4): ACRUMN_14495 (TreC) [XVG87222.1]; ACRUMN_06655 (AmyA) [XVG89818.1]; ACRUMN_20400 (fragment) [XVG88266.1]; ACRUMN_20395 (fragment) [XVG88265.1]
GH18 (1): ACRUMN_07245 [XVG89925.1]
GH19 (1): ACRUMN_07845 [XVG90032.1]
GH23 (5): ACRUMN_13890 (SltY) [XVG87124.1]; ACRUMN_07725 [XVG90009.1]; ACRUMN_03710 (EmtA) [XVG89318.1]; ACRUMN_15395 [XVG90859.1]; ACRUMN_21010 (MltC) [XVG88374.1]
GH23+CBM50+CBM50 (1): ACRUMN_12790 (MltD) [XVG86929.1]
GH24 (2): ACRUMN_18505 [XVG87920.1]; ACRUMN_07450 [XVG89960.1]
GH28 (1): ACRUMN_02010 [XVG89035.1]
GH31 (2): ACRUMN_17810 (YicI) [XVG87797.1]; ACRUMN_10285 [XVG90463.1]
GH32 (1): ACRUMN_16575 [XVG87577.1]
GH36 (1): ACRUMN_12635 [XVG86905.1]
GH38 (1): ACRUMN_10740 (MngB) [XVG90537.1]
GH42 (1): ACRUMN_10190 [XVG90445.1]
GH43 (1): ACRUMN_13300 [XVG87016.1]
GH43+CBM91 (1): ACRUMN_20840 [XVG88342.1]
GH73 (1): ACRUMN_08325 (FlgJ) [XVG90119.1]
GH78 (2): ACRUMN_05560 [XVG89631.1]; ACRUMN_00745 (fragment) [XVG90688.1]
GH88 (2): ACRUMN_01825 [XVG89001.1]; ACRUMN_20735 [XVG88323.1]
GH102 (1): ACRUMN_21900 (MltA) [XVG88531.1]
GH103 (1): ACRUMN_22435 (MltB) [XVG88629.1]
GH105 (2): ACRUMN_14230 [XVG87180.1]; ACRUMN_03205 [XVG89228.1]
GH127 (1): ACRUMN_18180 [XVG87862.1]
GH130 (1): ACRUMN_20405 [XVG88267.1]
GH154 (2): ACRUMN_01835 (fragment) [XVG89003.1]; ACRUMN_20725 [XVG88321.1]
GH186 (2): ACRUMN_04895 [XVG89514.1]; ACRUMN_08470 (MdoG) [XVG90147.1]
GHnc (1): ACRUMN_18220 [XVG87869.1]
GT2 (11): ACRUMN_17590 [XVG87757.1]; ACRUMN_12485 [XVG86875.1]; ACRUMN_02445 [XVG89111.1]; ACRUMN_18635 (ArnC) [XVG87945.1]; ACRUMN_02310 (WcaA) [XVG89088.1]; ACRUMN_02330 (WcaE) [XVG89091.1]; ACRUMN_09030 [XVG90236.1]; ACRUMN_08465 (MdoH) [XVG90146.1]; ACRUMN_18435 (BcsA) [XVG87907.1]; ACRUMN_02425 (fragment) [XVG89107.1]; ACRUMN_02430 (fragment) [XVG89108.1]
GT4 (7): ACRUMN_12490 [XVG86876.1]; ACRUMN_13935 (fragment) [XVG87132.1]; ACRUMN_13940 (fragment) [XVG87133.1]; ACRUMN_12495 [XVG86877.1]; ACRUMN_18010 [XVG87832.1]; ACRUMN_02385 (WcaL) [XVG89100.1]; ACRUMN_02355 (WcaI) [XVG89096.1]
GT5 (1): ACRUMN_18865 (GlgA) [XVG90885.1]
GT8 (1): ACRUMN_18020 (WaaO) [XVG87834.1]
GT9 (3): ACRUMN_18005 (RfaQ) [XVG87831.1]; ACRUMN_18035 (RfaC) [XVG87836.1]; ACRUMN_18040 (RfaF) [XVG87837.1]
GT19 (1): ACRUMN_12935 (LpxB) [XVG86950.1]
GT26 (1): ACRUMN_16170 (WecG) [XVG87508.1]
GT28 (1): ACRUMN_13400 (MurG) [XVG87035.1]
GT30 (1): ACRUMN_18000 (WaaA) [XVG87830.1]
GT35 (2): ACRUMN_18870 (GlgP) [XVG87990.1]; ACRUMN_18905 (MalP) [XVG87995.1]
GT51 (4): ACRUMN_19780 (MtgA) [XVG88154.1]; ACRUMN_00360 (PbpC) [XVG90683.1]; ACRUMN_13115 (MrcB) [XVG86982.1]; ACRUMN_19010 (MrcA) [XVG88015.1]
GT56 (1): ACRUMN_16180 [XVG87510.1]
GT73 (2): ACRUMN_04865 [XVG89508.1]; ACRUMN_18025 (WaaZ) [XVG87835.1]
GT83 (1): ACRUMN_18650 (ArnT) [XVG87948.1]
GT108 (1): ACRUMN_20410 (fragment) [XVG90891.1]
GT119 (2): ACRUMN_11140 (MrdB) [XVG90606.1]; ACRUMN_13405 (FtsW) [XVG87036.1]
GT120 (1): ACRUMN_16175 (WzyE) [XVG87509.1]
GT121 (1): ACRUMN_18030 (RfaL) (fragment) [XVG90879.1]
GTnc (1): ACRUMN_02405 [XVG89103.1]
PL9 (1): ACRUMN_17055 [XVG87662.1]
PL17 (1): ACRUMN_03575 [XVG89296.1]
PL22 (2): ACRUMN_21610 [XVG88481.1]; ACRUMN_21590 [XVG88477.1]
PL38 (2): ACRUMN_03605 [XVG90725.1]; ACRUMN_03580 [XVG89297.1]
CE8 (2): ACRUMN_10555 [XVG90511.1]; ACRUMN_05965 [XVG89704.1]
CE9 (3): ACRUMN_20145 (NagA) [XVG88219.1]; ACRUMN_00915 [XVG88842.1]; ACRUMN_10955 (NagA) [XVG90578.1]
CE11 (1): ACRUMN_13370 (LpxC) [XVG87030.1]
CBM34+GH13 (1): ACRUMN_12190 (MalZ) [XVG86825.1]
CBM48+GH13 (2): ACRUMN_18850 (GlgB) [XVG87987.1]; ACRUMN_18855 (GlgX) [XVG87988.1]
CBM50 (4): ACRUMN_22155 (NlpD) [XVG90905.1]; ACRUMN_03305 (MepM) [XVG89248.1]; ACRUMN_20740 (LysM) [XVG88324.1]; ACRUMN_21440 (ActS) [XVG88449.1]

Together, these records describe Kluyvera cryocrescens MB101.